Isopentenyl diphosphate biosynthesis via mevalonate pathway in Syphacia muris

Class: Isoprenoid biosynthesis. Proteins placed by automatic annotation (unreviewed entries).

Other members. Genes: A0A0N5AUC6, A0A158R622
